Organism: Pontimonas salivibrio CL-TW6, genome GCF_002950575.1 (Actinomycetota); 2 of 3 orthologous groups of one pathway present.

- ThrB, Homoserine kinase (COG0083; EC 2.7.1.39): C3B54_RS07060 (WP_104914331.1, 310 aa)
  L-homoserine + ATP = O-phospho-L-homoserine + ADP + H(+)
- ThrC, Threonine synthase (COG0498; EC 4.2.3.1): C3B54_RS07065 (WP_104913869.1, 360 aa)
  O-phospho-L-homoserine + H2O = L-threonine + phosphate
Not found in this genome: SrkA (COG2334)

Pathway or system: Threonine biosynthesis.
